Galactose metabolism in Flavisolibacter ginsenosidimutans

Class: Carbohydrate metabolism. Proteins placed by automatic annotation (unreviewed entries).

Member: galactokinase (EC 2.7.1.6). Genes: galK (FSB75_08010, A0A5B8UIB3)
  alpha-D-galactose + ATP = alpha-D-galactose 1-phosphate + ADP + H(+) [RHEA:13553]
Member: UDP-glucose 4-epimerase (EC 5.1.3.2). Genes: galE (FSB75_18435, A0A5B8UMW6)
  UDP-alpha-D-glucose = UDP-alpha-D-galactose [RHEA:22168]
